Lactobacillus rogosae strain ATCC 27753 (Tjmoutinho/Lactobacillus): Carbon fixation in photosynthetic organisms
Organism: [Lactobacillus] rogosae
4 reactions and 5 genes.
The model file names no subsystems; reactions are grouped by the subsystem or pathway that their identifiers have in BiGG, VMH, KEGG or MetaCyc, so a group may be only a fragment of its pathway.

1. Sedoheptulose 1,7-bisphosphate D-glyceraldehyde-3-phosphate-lyase (rxn01334_c), EC 4.1.2.-, 4.1.2.13
   Sedoheptulose 1,7-bisphosphate ⇌ Glycerone-phosphate + D-Erythrose4-phosphate  (cytosol)
   Genes: 706562_._3_._peg_._1652 or 706562_._3_._peg_._2264

2. D-Fructose 6-phosphate:D-glyceraldehyde-3-phosphate glycolaldehyde transferase (rxn00785_c), EC 2.2.1.1
   D-fructose-6-phosphate + Glyceraldehyde3-phosphate ⇌ D-Xylulose5-phosphate + D-Erythrose4-phosphate  (cytosol)
   Genes: 706562_._3_._peg_._20

3. Sedoheptulose 1,7-bisphosphate 1-phosphohydrolase (rxn01345_c), EC 3.1.3.11, 3.1.3.37
   H2O + Sedoheptulose 1,7-bisphosphate → Phosphate + Sedoheptulose7-phosphate  (cytosol)
   Genes: 706562_._3_._peg_._1527

4. D-fructose-6-phosphate D-erythrose-4-phosphate-lyase (adding phosphate; acetyl-phosphate-forming) (rxn00548_c), EC 4.1.2.22
   Phosphate + D-fructose-6-phosphate → H2O + Acetylphosphate + D-Erythrose4-phosphate  (cytosol)
   Genes: 706562_._3_._peg_._2090